Putative Transporters in Lampropedia cohaerens CT6
Subsystem of EMBL GEMs Lampropedia cohaerens CT6, a genome-scale metabolic model of Lampropedia cohaerens CT6. It holds 4 reactions and 2 genes.
The model file names no subsystems; reactions are grouped by the subsystem or pathway that their identifiers have in BiGG, VMH, KEGG or MetaCyc, so a group may be only a fragment of its pathway.

1. D-galactarte transport via proton symport, reversible
   D-Galactarate [extracellular space] + H+ [extracellular space] ⇌ D-Galactarate [cytosol] + H+ [cytosol]
   Genes: WP_084824843.1

2. D-glucarate transport via proton symport, reversible
   D-Glucarate [extracellular space] + H+ [extracellular space] ⇌ D-Glucarate [cytosol] + H+ [cytosol]
   Genes: WP_084824843.1

3. 3-hydroxycinnamic acid transport via proton symport, reversible
   3-hydroxycinnamic acid [extracellular space] + H+ [extracellular space] ⇌ 3-hydroxycinnamic acid [cytosol] + H+ [cytosol]
   Genes: WP_046740885.1

4. 3-(3-hydroxyphenyl)propionate transport via proton symport, reversible
   3-(3-hydroxy-phenyl)propionate [extracellular space] + H+ [extracellular space] ⇌ 3-(3-hydroxy-phenyl)propionate [cytosol] + H+ [cytosol]
   Genes: WP_046740885.1